Propanoate metabolism - Paraphotobacterium marinum
KEGG pathway pmai00640
Organism: Paraphotobacterium marinum (Prokaryotes > Bacteria > other Gammaproteobacteria > Paraphotobacterium)
Projected from a reference pathway through KEGG orthologs, so not all of it need apply to this organism.
Class: Metabolism > Carbohydrate metabolism

Reactions
(2S,3R)-3-Hydroxybutane-1,2,3-tricarboxylate <=> Succinate. (2S,3R)-3-Hydroxybutane-1,2,3-tricarboxylate <=> Pyruvate + Succinate (R00409, EC 4.1.3.30). Catalysed by isocitrate/methylisocitrate lyase: CF386_05125; methylisocitrate lyase: prpB (CF386_09705).
Propanoyl-CoA <=> Propionyladenylate. Propionyladenylate + CoA <=> AMP + Propanoyl-CoA (R00926, EC 6.2.1.1). Catalysed by acetyl-CoA synthetase: CF386_04005.
Propionyladenylate <=> Propanoate. ATP + Propanoate <=> Diphosphate + Propionyladenylate (R01354, EC 6.2.1.1). Catalysed by acetyl-CoA synthetase: CF386_04005.
Propanoyl phosphate <=> Propanoyl-CoA. Propanoyl-CoA + Orthophosphate <=> Propanoyl phosphate + CoA (R00921, EC 2.3.1.8). Catalysed by phosphate acetyltransferase: CF386_00975.
Enzyme N6-(dihydrolipoyl)lysine => Enzyme N6-(lipoyl)lysine. Enzyme N6-(dihydrolipoyl)lysine + NAD+ <=> Enzyme N6-(lipoyl)lysine + NADH + H+ (R07618, EC 1.8.1.4). Catalysed by dihydrolipoyl dehydrogenase: lpdA (CF386_02005).
Propanoate <=> Propanoyl phosphate. ATP + Propanoate <=> ADP + Propanoyl phosphate (R01353, EC 2.7.2.1). Catalysed by acetate kinase: CF386_00970.
Propenoyl-CoA => Propanoyl-CoA. Propanoyl-CoA + NADP+ <=> Propenoyl-CoA + NADPH + H+ (R00919, EC 1.3.1.-). Catalysed by acrylyl-CoA reductase (NADPH): CF386_03405.
Acetyl-CoA => Malonyl-CoA. ATP + Acetyl-CoA + HCO3- <=> ADP + Orthophosphate + Malonyl-CoA (R00742, EC 6.4.1.2). Catalysed by acetyl-CoA carboxylase, biotin carboxylase subunit: accC (CF386_03990); acetyl-CoA carboxylase carboxyl transferase subunit alpha: accA (CF386_01345); acetyl-CoA carboxylase carboxyl transferase subunit beta: accD (CF386_00890); acetyl-CoA carboxylase biotin carboxyl carrier protein: accB (CF386_03995).
Succinate <=> Succinyl-CoA. ATP + Succinate + CoA <=> ADP + Orthophosphate + Succinyl-CoA (R00405, EC 6.2.1.5). Catalysed by succinyl-CoA synthetase alpha subunit: CF386_05780; succinyl-CoA synthetase beta subunit: CF386_05775.
Glycerone phosphate => Methylglyoxal. Glycerone phosphate <=> Methylglyoxal + Orthophosphate (R01016, EC 4.2.3.3). Catalysed by methylglyoxal synthase: CF386_06610.
Methylglyoxal => Hydroxyacetone. Methylglyoxal + NADPH + H+ <=> Hydroxyacetone + NADP+ (R02528, EC 1.1.1.-). Catalysed by NADP-dependent alcohol dehydrogenase: CF386_09985.
